# Shigellosis - Pan paniscus (bonobo)
KEGG pathway pps05131
Organism: Pan paniscus (bonobo) (Eukaryotes > Animals > Mammals > Primates)
Derived from the reference map by orthology, which does not show that the pathway is active here.
Class: Human Diseases > Infectious disease: bacterial

## Interactions and regulation (reference wiring, genes placed by orthology)
- The complex of VCL + TLN1/TLN2 activates ACTG1 group (ACTG1, ACTB, 100987964 [ACTB_G1], 100990579 [ACTB_G1], 103784606 [ACTB_G1]).
- The complex of ITGA5 + ITGB1 activates SRC and PTK2.
- The complex of ITGA5 + ITGB1 binds ACTN1/ACTN4, ILK and TLN1/TLN2.
- TLN1/TLN2 binds VCL.
- ILK activates ACTG1 group.
- ACTN1/ACTN4 activates ACTG1 group.
- PTK2 binds TLN1/TLN2.
- PTK2 activates CTTN/HCLS1, the complex of BCAR1 + CRKL/CRK and PXN by phosphorylation.
- PTK2 indirectly activates RHOA.
- RHOA activates DIAPH1 and ROCK1/ROCK2.
- DIAPH1 indirectly activates ACTG1 group.
- ROCK1/ROCK2 activates MYL2 group (MYL2, MYL5, MYL7, MYL9, MYL10, MYL12B, MYL11, 100972981 [MYL12], 100978696 [MYL12], 117980785 [MYL12]) by phosphorylation.
- MYL2 group indirectly activates ACTG1 group.
- PXN activates the complex of BCAR1 + CRKL/CRK.
- PXN indirectly activates CDC42/100993131 [CDC42].
- The complex of BCAR1 + CRKL/CRK activates ELMO1/ELMO2.
- CTTN/HCLS1 activates CRKL/CRK and ACTR2 group (ACTR2, ACTR3, ACTR3C, ACTR3B, ARPC5, ARPC5L, ARPC4, ARPC3, ARPC1B, ARPC1A, ARPC2, 100984731 [ARPC3]).
- ACTR2 group activates ACTG1 group.
- SRC binds TLN1/TLN2.
- SRC activates CTTN/HCLS1, the complex of BCAR1 + CRKL/CRK and PXN by phosphorylation.
- SRC indirectly activates RHOA.
- The complex of DOCK1 + ELMO1/ELMO2 activates RAC1/100989777 [RAC1].
- RAC1/100989777 [RAC1] activates WASF1/WASF2/100994236 [WASF2].
- WASF1/WASF2/100994236 [WASF2] activates ACTR2 group.
- CDC42/100993131 [CDC42] binds WASL.
- WASL activates ACTR2 group.
- WASL binds VCL.
- VCL binds PFN4 group (PFN4, PFN1, PFN2, PFN3).
- 1-Phosphatidyl-1D-myo-inositol 5-phosphate activates EGFR.
- EGFR activates PIK3CD group (PIK3CD, PIK3CB, PIK3CA, PIK3R2, PIK3R3, PIK3R1).
- PIK3CD group activates Phosphatidylinositol-3,4,5-trisphosphate.
- Phosphatidylinositol-3,4,5-trisphosphate activates CYTH3 group (CYTH3, CYTH1, CYTH2, CYTH4) and AKT3/AKT1/AKT2.
- CYTH3 group activates ARF6.
- ARF6 activates ARF1/100978202 [ARF1_2].
- ARF1/100978202 [ARF1_2] activates WASF1/WASF2/100994236 [WASF2].
- AKT3/AKT1/AKT2 activates MDM2 by phosphorylation.
- AKT3/AKT1/AKT2 indirectly activates RPS6KB2/RPS6KB1 by phosphorylation.
- AKT3/AKT1/AKT2 inhibits FOXO1 group (FOXO1, FOXO3, FOXO4, FOXO6) and GSK3A/GSK3B by phosphorylation.
- MDM2 inhibits TP53.
- TP53 induces expression of BCL2L1 and BCL2.
- ATM activates TP53.
- PLCB2 group (PLCB2, PLCB1, PLCB4, PLCB3, PLCD1, PLCD3, PLCD4, PLCE1, PLCG1, PLCG2, PLCZ1) activates D-myo-Inositol 1,4,5-trisphosphate.
- D-myo-Inositol 1,4,5-trisphosphate activates ITPR1/ITPR2/ITPR3.
- ITPR1/ITPR2/ITPR3 activates Calcium cation.
- Calcium cation activates CAST.
- CAST inhibits the complex of CAPNS1 + CAPN1/CAPN2.
- CAPN1/CAPN2 inhibits TP53 by phosphorylation.
- BNIP3 activates PPID.
- The complex of HKDC1 group (HKDC1, HK1, HK2, HK3, 100993163 [HK]) + VDAC1/100982601 [VDAC1] indirectly inhibits BAX.
- BAX indirectly activates CYCS group (CYCS, 100969626 [CYC], 103785895 [CYC], 106634335 [CYC], 106634558 [CYC], 106635123 [CYC], 106635415 [CYC], 117975808 [CYC], 117976221 [CYC], 117981750 [CYC], 129397948 [CYC]).
- IL1B activates IL1R1.
- IL1R1 indirectly activates TRAF6.
- TRAF6 activates the complex of TAB1/TAB2/TAB3 + MAP3K7.
- The complex of TAB1/TAB2/TAB3 + MAP3K7 activates CHUK/IKBKB by phosphorylation.
- Lipopolysaccharide activates CD14.
- CD14 activates TLR4.
- TLR4 indirectly activates TRAF6.
- CASP4 indirectly activates IL1B and IL18.
- TNF activates TNFRSF1A.
- TNFRSF1A activates the complex of TRAF2/TRAF5 + RIPK1 + TRADD.
- The complex of TRAF2/TRAF5 + RIPK1 + TRADD activates the complex of TAB1/TAB2/TAB3 + MAP3K7.
- TLR5 indirectly activates TRAF6.
- The complex of UBE2N/100987671 [UBE2N] + UBE2V2 group (UBE2V2, UBE2V1, 100968305 [UBE2V], 100991830 [UBE2V], 103786471 [UBE2V], 103786868 [UBE2V]) activates TRAF2/TRAF5 by ubiquitination.
- TNIP1 inhibits IKBKG/117977645 [IKBKG].
- The complex of CHUK/IKBKB + IKBKG/117977645 [IKBKG] phosphorylates NFKBIA/NFKBIB.
- NFKBIA/NFKBIB dissociates from the complex of NFKB1 + RELA.
- The complex of NFKB1 + RELA induces expression of TNF, CXCL8 and TIFA.
- The complex of RBX1 group (RBX1, CUL1, SKP1, 100970959 [RBX1], 100996208 [SKP1], 106635345 [SKP1]) + FBXW11/BTRC + UBE2D1 group (UBE2D1, UBE2D4, UBE2D2, UBE2D3, 100985316 [UBE2D], 100988959 [UBE2D]) activates NFKBIA/NFKBIB by ubiquitination.
- U2AF1L4 group (U2AF1L4, U2AF1, 100989702 [U2AF1], 100992870 [U2AF1]) induces expression of CXCL8, CCL5, CSF2 and IL1B.
- Diacylglycerol activates PRKCD/PRKCE/PRKCQ.
- PRKCD/PRKCE/PRKCQ indirectly activates TRAF2.
- TRAF2 activates RIPK1.
- RIPK1 activates the complex of TAB1/TAB2/TAB3 + MAP3K7.
- The complex of RBCK1 + RNF31 + SHARPIN activates RIPK1 by ubiquitination.
- Diacylglycerol indirectly activates the complex of BCL10 + MALT1.
- The complex of BCL10 + MALT1 activates TRAF6.
- D-glycero-beta-D-manno-Heptose 1,7-bisphosphate indirectly activates TIFA.
- TIFA activates TRAF6.
- The complex of UBE2V2 group + UBE2N/100987671 [UBE2N] activates TRAF6.
- The complex of NOD1 + ARHGEF2 activates RIPK2.
- RIPK2 activates CHUK/IKBKB by phosphorylation.
- RIPK2 indirectly activates MAPK8/MAPK10/MAPK9.
- RIPK2 indirectly induces expression of BCL2.
- BCL2 inhibits PPID.
- MAPK8/MAPK10/MAPK9 activates JUN by phosphorylation.
- CGAS activates STING1 via Cyclic GMP-AMP.
- ARF1/100978202 [ARF1_2] activates STING1.
- STING1 activates TBK1.
- TBK1 activates IRF3.
- IRF3 induces expression of IFNB1.
- MAPK3/MAPK1 activates RPS6KA5 by phosphorylation.
- RPS6KA5 activates H3-3A group (H3-3A, H3-4, H3-5, H3-3B, H3C2, H3C4, 100978834 [H3], 100982184 [H3], 100983097 [H3], 100985978 [H3], 100986301 [H3], 100990354 [H3], 100992611 [H3], 103784296 [H3], 103784504 [H3], 112436704 [H3], 117980225 [H3], 117980226 [H3], 117980349 [H3], 129397736 [H3], 129397739 [H3]) and CBX3/100995266 [CBX3] by phosphorylation.
- H3-3A group induces expression of CXCL8.
- CBX3/100995266 [CBX3] induces expression of CXCL8.
- The complex of ATG16L1 + ATG5 + ATG12/100990903 [ATG12] activates MAP1LC3B group (MAP1LC3B, MAP1LC3A, MAP1LC3B2, MAP1LC3C, 100967901 [MAP1LC], 100994071 [MAP1LC]).
- MYD88 indirectly activates TBK1.
- RRAGA group (RRAGA, RRAGB, RRAGD, RRAGC) activates MTOR/RPTOR/AKT1S1.
- 1-Phosphatidyl-1D-myo-inositol 3-phosphate binds WIPI1/WIPI2.
- WIPI1/WIPI2 binds TECPR1.
- TECPR1 binds ATG5.
- MAP1LC3B group binds SQSTM1 and CALCOCO2.
- CALCOCO2 binds UBA52 group (UBA52, RPS27A, UBB, UBC, 103783677 [RP-L40e], 117979283 [RP-L40e], 129392963 [RP-L40e], 100990877 [RP-S27Ae], 100994837 [RP-S27Ae], 106634171 [RP-S27Ae]) and SEPTIN2 group (SEPTIN2, SEPTIN9, SEPTIN3, SEPTIN12, SEPTIN11, SEPTIN8, SEPTIN6, SEPTIN7, 100970696 [SEPT7]).
- SQSTM1 binds UBA52 group and SEPTIN2 group.
- C3 is linked to ATG16L1 (relation type not given).
- ATG16L1 is linked to MAP1LC3B group (relation type not given).
- FNBP1L/FNBP1 indirectly inhibits SQSTM1 and CALCOCO2.
- NAIP activates NLRC4.
- NLRC4 activates the complex of PYCARD + CASP1/100985633 [CASP1].
- GLMN inhibits NLRP3 and NLRC4.
- NLRP3 activates the complex of PYCARD + CASP1/100985633 [CASP1].
- CASP1/100985633 [CASP1] activates IL1B and IL18.

## Genes
- HKDC1 (100969639): hexokinase HKDC1 [K00844; EC 2.7.1.1]
- HK1 (100969975): hexokinase-1 isoform X2 [K00844; EC 2.7.1.1]
- HK2 (100983149): hexokinase-2 isoform X1 [K00844; EC 2.7.1.1]
- HK3 (100990081): hexokinase-3 [K00844; EC 2.7.1.1]
- 100993163: LOW QUALITY PROTEIN: hexokinase-2-like [K00844; EC 2.7.1.1]
- PIK3C3 (100975178): phosphatidylinositol 3-kinase catalytic subunit type 3 isoform X1 [K00914; EC 2.7.1.137]
- PIK3CD (100989732): phosphatidylinositol 4,5-bisphosphate 3-kinase catalytic subunit delta isoform isoform X1 [K00922; EC 2.7.1.153]
- PIK3CB (100990108): phosphatidylinositol 4,5-bisphosphate 3-kinase catalytic subunit beta isoform isoform X1 [K00922; EC 2.7.1.153]
- PIK3CA (100990828): phosphatidylinositol 4,5-bisphosphate 3-kinase catalytic subunit alpha isoform [K00922; EC 2.7.1.153]
- PLCG1 (100995010): 1-phosphatidylinositol 4,5-bisphosphate phosphodiesterase gamma-1 isoform X3 [K01116; EC 3.1.4.11]
- CAPN1 (100975624): calpain-1 catalytic subunit [K01367; EC 3.4.22.52]
- 100985633: LOW QUALITY PROTEIN: caspase-1 [K01370; EC 3.4.22.36]
- CASP1 (100986637): caspase-1 isoform X1 [K01370; EC 3.4.22.36]
- BAX (100991820): apoptosis regulator BAX isoform X3 [K02159]
- BCL2 (100992951): apoptosis regulator Bcl-2 [K02161]
- NFKB1 (100979341): nuclear factor NF-kappa-B p105 subunit isoform X1 [K02580]
- NFKBIB (100980612): NF-kappa-B inhibitor beta isoform X1 [K02581]
- PIK3R2 (100969981): phosphatidylinositol 3-kinase regulatory subunit beta [K02649]
- PIK3R3 (100986080): phosphatidylinositol 3-kinase regulatory subunit gamma isoform X2 [K02649]
- PIK3R1 (100994315): phosphatidylinositol 3-kinase regulatory subunit alpha isoform X1 [K02649]
- RIPK1 (100991521): receptor-interacting serine/threonine-protein kinase 1 isoform X3 [K02861; EC 2.7.11.1]
- UBA52 (100972157): ubiquitin-60S ribosomal protein L40 [K02927]
- 103783677: ubiquitin-like [K02927]
- 117979283: ubiquitin-like [K02927]
- 129392963: LOW QUALITY PROTEIN: ubiquitin-like [K02927]
- RPS27A (100985757): ubiquitin-40S ribosomal protein S27a [K02977]
- 100990877: ubiquitin-40S ribosomal protein S27a-like [K02977]
- 100994837: ubiquitin-40S ribosomal protein S27a-like [K02977]
- 106634171: LOW QUALITY PROTEIN: ubiquitin-40S ribosomal protein S27a-like [K02977]
- GSK3B (100972306): glycogen synthase kinase-3 beta isoform X2 [K03083; EC 2.7.11.26]
- SKP1 (100981953): S-phase kinase-associated protein 1 [K03094]
- 100996208: S-phase kinase-associated protein 1-like [K03094]
- 106635345: S-phase kinase-associated protein 1-like [K03094]
- TNF (100977674): tumor necrosis factor [K03156]
- TNFRSF1A (100983212): tumor necrosis factor receptor superfamily member 1A [K03158]
- TRADD (100989209): tumor necrosis factor receptor type 1-associated DEATH domain protein isoform X1 [K03171]
- TRAF2 (100982095): TNF receptor-associated factor 2 isoform X1 [K03173; EC 2.3.2.27]
- TRAF6 (100983960): TNF receptor-associated factor 6 [K03175; EC 2.3.2.27]
- CUL1 (100972042): cullin-1 [K03347]
- FBXW11 (100976100): F-box/WD repeat-containing protein 11 isoform X7 [K03362]
- BTRC (100977066): F-box/WD repeat-containing protein 1A isoform X10 [K03362]
- CAPN2 (100988890): calpain-2 catalytic subunit [K03853; EC 3.4.22.53]
- 100970959: E3 ubiquitin-protein ligase RBX1-like [K03868; EC 2.3.2.32]
- RBX1 (100981636): E3 ubiquitin-protein ligase RBX1 [K03868; EC 2.3.2.32]
- C3 (100982432): complement C3 [K03990]
- CAST (100976348): calpastatin isoform X1 [K04281]
- EGFR (100974885): epidermal growth factor receptor isoform X1 [K04361; EC 2.7.10.1]
- MAPK3 (100979542): mitogen-activated protein kinase 3 isoform X1 [K04371; EC 2.7.11.24]
- MAPK1 (100995567): mitogen-activated protein kinase 1 [K04371; EC 2.7.11.24]
- IL1R1 (100972617): interleukin-1 receptor type 1 isoform X1 [K04386]
- CD14 (100972677): monocyte differentiation antigen CD14 [K04391]
- RAC1 (100976112): ras-related C3 botulinum toxin substrate 1 isoform X2 [K04392]
- 100989777: ras-related C3 botulinum toxin substrate 1 [K04392]
- CDC42 (100990246): cell division control protein 42 homolog isoform X3 [K04393]
- 100993131: cell division control protein 42 homolog [K04393]
- CASP4 (100991353): caspase-4 isoform X2 [K04394; EC 3.4.22.57, 3.4.22.64]
- TAB1 (100985128): TGF-beta-activated kinase 1 and MAP3K7-binding protein 1 [K04403]
- TAB2 (100992480): TGF-beta-activated kinase 1 and MAP3K7-binding protein 2 isoform X1 [K04404]
- MAP3K7 (100974026): mitogen-activated protein kinase kinase kinase 7 isoform X1 [K04427; EC 2.7.11.25]
- CRKL (100973798): crk-like protein [K04438]
- CRK (100976587): adapter molecule crk isoform X1 [K04438]
- MAPK8 (100982480): mitogen-activated protein kinase 8 isoform X1 [K04440; EC 2.7.11.24]
- MAPK10 (100984173): mitogen-activated protein kinase 10 isoform X5 [K04440; EC 2.7.11.24]
- MAPK9 (100990080): mitogen-activated protein kinase 9 isoform X1 [K04440; EC 2.7.11.24]
- MAPK11 (100980937): mitogen-activated protein kinase 11 isoform X1 [K04441; EC 2.7.11.24]
- MAPK12 (100981268): mitogen-activated protein kinase 12 isoform X1 [K04441; EC 2.7.11.24]
- MAPK13 (100982544): mitogen-activated protein kinase 13 isoform X4 [K04441; EC 2.7.11.24]
- MAPK14 (100983649): mitogen-activated protein kinase 14 isoform X4 [K04441; EC 2.7.11.24]
- RPS6KA5 (100971222): ribosomal protein S6 kinase alpha-5 isoform X1 [K04445; EC 2.7.11.1]
- JUN (100980908): transcription factor Jun [K04448]
- TP53 (100973941): cellular tumor antigen p53 isoform X2 [K04451]
- AKT3 (100969217): RAC-gamma serine/threonine-protein kinase isoform X3 [K04456; EC 2.7.11.1]
- AKT1 (100969444): RAC-alpha serine/threonine-protein kinase [K04456; EC 2.7.11.1]
- AKT2 (100991804): RAC-beta serine/threonine-protein kinase isoform X1 [K04456; EC 2.7.11.1]
- CHUK (100995228): inhibitor of nuclear factor kappa-B kinase subunit alpha isoform X1 [K04467; EC 2.7.11.10]
- RHOA (100995642): transforming protein RhoA isoform X1 [K04513]
- ROCK1 (100976232): rho-associated protein kinase 1 isoform X1 [K04514; EC 2.7.11.39]
- IL1B (100993613): interleukin-1 beta [K04519]
- BCL2L1 (100979809): bcl-2-like protein 1 isoform X2 [K04570]
- RPS6KB2 (100986739): ribosomal protein S6 kinase beta-2 isoform X2 [K04688; EC 2.7.11.1]
- RPS6KB1 (100995177): ribosomal protein S6 kinase beta-1 isoform X1 [K04688; EC 2.7.11.1]
- ATM (100982830): serine-protein kinase ATM [K04728; EC 2.7.11.1]
- MYD88 (100996159): myeloid differentiation primary response protein MyD88 [K04729]
- NFKBIA (100972867): NF-kappa-B inhibitor alpha [K04734]
- RELA (100988429): transcription factor p65 isoform X1 [K04735]
- ITPR1 (100984884): inositol 1,4,5-trisphosphate receptor type 1 [K04958]
- ITPR2 (100980378): inositol 1,4,5-trisphosphate receptor type 2 [K04959]
- ITPR3 (100982024): inositol 1,4,5-trisphosphate receptor type 3 isoform X5 [K04960]
- TBK1 (100990211): serine/threonine-protein kinase TBK1 [K05410; EC 2.7.11.10]
- IRF3 (100977114): interferon regulatory factor 3 isoform X3 [K05411]
- IFNB1 (100995851): interferon beta [K05415]
- CSF2 (100995954): granulocyte-macrophage colony-stimulating factor [K05427]
- IL18 (100971499): interleukin-18 isoform X1 [K05482]
- ACTG1 (100970542): actin, cytoplasmic 2 [K05692]
- 100987964: LOW QUALITY PROTEIN: actin-like [K05692]
- 100990579: actin, cytoplasmic 1 [K05692]
- 103784606: actin, alpha skeletal muscle-like [K05692]
- ACTB (129398212): actin, cytoplasmic 1 [K05692]
- ACTN1 (100979183): alpha-actinin-1 isoform X3 [K05699]
- ACTN4 (100981951): alpha-actinin-4 isoform X5 [K05699]
- VCL (100985400): vinculin isoform X1 [K05700]
- SRC (100986423): proto-oncogene tyrosine-protein kinase Src isoform X1 [K05704; EC 2.7.10.2]
- ITGB1 (100992059): integrin beta-1 [K05719]
- PTK2 (100989953): focal adhesion kinase 1 isoform X7 [K05725; EC 2.7.10.2]
- BCAR1 (100980143): breast cancer anti-estrogen resistance protein 1 isoform X13 [K05726]
- DIAPH1 (100980841): protein diaphanous homolog 1 [K05740]
- WASF2 (100979214): actin-binding protein WASF2 [K05748]
- 100994236: wiskott-Aldrich syndrome protein family member 2-like [K05748]
- WASF1 (100967352): actin-binding protein WASF1 isoform X2 [K05753]
- ARPC5 (100967312): actin-related protein 2/3 complex subunit 5 [K05754]
- ARPC5L (100991419): actin-related protein 2/3 complex subunit 5-like protein [K05754]
- ARPC4 (100968230): actin-related protein 2/3 complex subunit 4 isoform X3 [K05755]
- ARPC3 (100973986): actin-related protein 2/3 complex subunit 3 [K05756]
- 100984731: actin-related protein 2/3 complex subunit 3-like [K05756]
- ARPC1B (100975648): actin-related protein 2/3 complex subunit 1B [K05757]
- ARPC1A (100979355): actin-related protein 2/3 complex subunit 1A [K05757]
- ARPC2 (100981873): actin-related protein 2/3 complex subunit 2 [K05758]
- PFN4 (100971072): profilin-4 [K05759]
- PFN1 (100983596): profilin-1 isoform X2 [K05759]
- PFN2 (100985836): profilin-2 isoform X1 [K05759]
- PFN3 (100994866): profilin-3 [K05759]
- PXN (100972364): paxillin isoform X1 [K05760]
- PLCD1 (100969236): 1-phosphatidylinositol 4,5-bisphosphate phosphodiesterase delta-1 isoform X2 [K05857; EC 3.1.4.11]
- PLCD3 (100980795): 1-phosphatidylinositol 4,5-bisphosphate phosphodiesterase delta-3 isoform X1 [K05857; EC 3.1.4.11]
- PLCD4 (100988032): 1-phosphatidylinositol 4,5-bisphosphate phosphodiesterase delta-4 isoform X1 [K05857; EC 3.1.4.11]
- PLCB2 (100969344): 1-phosphatidylinositol 4,5-bisphosphate phosphodiesterase beta-2 isoform X8 [K05858; EC 3.1.4.11]
- PLCB1 (100969660): 1-phosphatidylinositol 4,5-bisphosphate phosphodiesterase beta-1 isoform X2 [K05858; EC 3.1.4.11]
- PLCB4 (100978643): 1-phosphatidylinositol 4,5-bisphosphate phosphodiesterase beta-4 isoform X1 [K05858; EC 3.1.4.11]
- PLCB3 (100987524): 1-phosphatidylinositol 4,5-bisphosphate phosphodiesterase beta-3 [K05858; EC 3.1.4.11]
- PLCG2 (100984694): 1-phosphatidylinositol 4,5-bisphosphate phosphodiesterase gamma-2 isoform X1 [K05859; EC 3.1.4.11]
- PLCE1 (100992707): 1-phosphatidylinositol 4,5-bisphosphate phosphodiesterase epsilon-1 isoform X1 [K05860; EC 3.1.4.11]
- PLCZ1 (100988020): 1-phosphatidylinositol 4,5-bisphosphate phosphodiesterase zeta-1 isoform X2 [K05861; EC 3.1.4.11]
- 100982601: voltage-dependent anion-selective channel protein 1 [K05862]
- VDAC1 (100983168): voltage-dependent anion-selective channel protein 1 isoform X1 [K05862]
- PPID (100975246): peptidyl-prolyl cis-trans isomerase D [K05864; EC 5.2.1.8]
- PRKCD (100978487): protein kinase C delta type [K06068; EC 2.7.11.13]
- CTTN (100975850): src substrate cortactin isoform X1 [K06106]
- HCLS1 (100977185): hematopoietic lineage cell-specific protein [K06106]
- CD44 (100989918): CD44 antigen isoform X2 [K06256]
- TLN1 (100988203): talin-1 isoform X1 [K06271]
- TLN2 (100994588): talin-2 isoform X1 [K06271]
- ILK (100968361): integrin-linked protein kinase isoform X1 [K06272; EC 2.7.11.1]
- ITGA5 (100968295): integrin alpha-5 [K06484]
- MDM2 (100968756): E3 ubiquitin-protein ligase Mdm2 isoform X1 [K06643; EC 2.3.2.27]
- UBE2D1 (100974575): ubiquitin-conjugating enzyme E2 D1 isoform X1 [K06689; EC 2.3.2.23]
- UBE2D4 (100980888): ubiquitin-conjugating enzyme E2 D4 isoform X4 [K06689; EC 2.3.2.23]
- UBE2D2 (100981165): ubiquitin-conjugating enzyme E2 D2 [K06689; EC 2.3.2.23]
- UBE2D3 (100981730): ubiquitin-conjugating enzyme E2 D3 isoform X2 [K06689; EC 2.3.2.23]
- 100985316: ubiquitin-conjugating enzyme E2 D3 [K06689; EC 2.3.2.23]
- 100988959: ubiquitin-conjugating enzyme E2 D3 [K06689; EC 2.3.2.23]
- FOXO1 (100996020): forkhead box protein O1 [K07201]
- MTOR (100980204): serine/threonine-protein kinase mTOR [K07203; EC 2.7.11.1]
- RPTOR (100976440): regulatory-associated protein of mTOR isoform X1 [K07204]
- IKBKB (100989390): inhibitor of nuclear factor kappa-B kinase subunit beta isoform X1 [K07209; EC 2.7.11.10]
- IKBKG (100987483): NF-kappa-B essential modulator isoform X1 [K07210]
- 117977645: NF-kappa-B essential modulator-like isoform X1 [K07210]
- BCL10 (100977717): B-cell CLL/lymphoma 10 [K07368]
- MALT1 (100986505): mucosa-associated lymphoid tissue lymphoma translocation protein 1 isoform X1 [K07369; EC 3.4.22.-]
- ARF1 (100969774): ADP-ribosylation factor 1 [K07937]
- 100978202: ADP-ribosylation factor 1 [K07937]
- ARF6 (100982400): ADP-ribosylation factor 6 [K07941]
- PIK3R4 (100968568): phosphoinositide 3-kinase regulatory subunit 4 isoform X1 [K08333; EC 2.7.11.1]
- BECN1 (100971207): beclin-1 isoform X1 [K08334]
- BECN2 (100994779): beclin-2 [K08334]
- ATG12 (100986285): ubiquitin-like protein ATG12 isoform X3 [K08336]
- 100990903: LOW QUALITY PROTEIN: ubiquitin-like protein ATG12 [K08336]
- ATG5 (100978850): autophagy protein 5 isoform X1 [K08339]
- CAPNS1 (100987448): calpain small subunit 1 isoform X2 [K08583]
- NOD1 (100983417): nucleotide-binding oligomerization domain-containing protein 1 isoform X3 [K08727]
- 100969626: cytochrome c [K08738]
- CYCS (100986481): cytochrome c [K08738]
- 103785895: cytochrome c [K08738]
- 106634335: cytochrome c [K08738]
- 106634558: cytochrome c [K08738]
- 106635123: cytochrome c [K08738]
- 106635415: cytochrome c [K08738]
- 117975808: cytochrome c [K08738]
- 117976221: cytochrome c [K08738]
- 117981750: cytochrome c [K08738]
- 129397948: cytochrome c [K08738]
- UBB (100987088): polyubiquitin-B [K08770]
- UBC (103785982): polyubiquitin-C isoform X1 [K08770]
- GSK3A (100978760): glycogen synthase kinase-3 alpha [K08822; EC 2.7.11.26]
- RIPK2 (100986683): receptor-interacting serine\/threonine-protein kinase 2 [K08846; EC 2.7.11.1]
- FOXO3 (100976373): forkhead box protein O3 [K09408]
- TRAF5 (100978119): TNF receptor-associated factor 5 isoform X2 [K09849]
- CXCL8 (100978369): interleukin-8 [K10030]
- TLR4 (100980644): toll-like receptor 4 precursor [K10160]
- TLR5 (100987201): toll-like receptor 5 precursor [K10168]
- MYL2 (100973169): myosin regulatory light chain 2, ventricular/cardiac muscle isoform [K10351]
- 100967901: microtubule-associated proteins 1A/1B light chain 3B-like [K10435]
- MAP1LC3B (100968020): microtubule-associated proteins 1A/1B light chain 3B isoform X1 [K10435]
- MAP1LC3A (100975984): microtubule-associated proteins 1A/1B light chain 3A isoform X2 [K10435]
- MAP1LC3B2 (100984209): microtubule-associated proteins 1A/1B light chain 3 beta 2 [K10435]
- 100994071: microtubule-associated proteins 1A/1B light chain 3B [K10435]
- MAP1LC3C (100995110): microtubule-associated proteins 1A/1B light chain 3C [K10435]
- UBE2N (100968699): ubiquitin-conjugating enzyme E2 N isoform X2 [K10580; EC 2.3.2.23]
- 100987671: putative ubiquitin-conjugating enzyme E2 N-like [K10580; EC 2.3.2.23]
- RBCK1 (100981890): ranBP-type and C3HC4-type zinc finger-containing protein 1 isoform X2 [K10630; EC 2.3.2.31]
- 100968305: ubiquitin-conjugating enzyme E2 variant 1 [K10704]
- UBE2V2 (100977839): ubiquitin-conjugating enzyme E2 variant 2 isoform X1 [K10704]
- 100991830: ubiquitin-conjugating enzyme E2 variant 1-like [K10704]
- UBE2V1 (100994991): ubiquitin-conjugating enzyme E2 variant 1 isoform X3 [K10704]
- 103786471: ubiquitin-conjugating enzyme E2 variant 1 [K10704]
- 103786868: ubiquitin-conjugating enzyme E2 variant 1 [K10704]
- H3-3A (100970414): histone H3.3A [K11253]
- H3-4 (100974795): histone H3.1t [K11253]
- H3-5 (100976209): LOW QUALITY PROTEIN: histone H3.3A [K11253]
- 100978834: histone H3.3A-like [K11253]
- 100982184: histone H3.3A-like [K11253]
- 100983097: histone H3.3A-like [K11253]
- 100985978: histone H3.1 [K11253]
- 100986301: histone H3.1-like [K11253]
- H3-3B (100988671): histone H3.3A [K11253]
- 100990354: histone H3.1-like [K11253]
- H3C2 (100991861): histone H3.1 [K11253]
- 100992611: histone H3.3A-like [K11253]
- 103784296: histone H3.1 [K11253]
- 103784504: histone H3.1-like [K11253]
- 112436704: histone H3.Y [K11253]
- 117980225: histone H3.X [K11253]
- 117980226: histone H3.Y [K11253]
- 117980349: histone H3 [K11253]
- 129397736: histone H3.X [K11253]
- 129397739: histone H3.Y [K11253]
- H3C4 (129397928): histone H3.1 [K11253]
- CBX3 (100984834): chromobox protein homolog 3 isoform X1 [K11586]
- 100995266: LOW QUALITY PROTEIN: chromobox protein homolog 3-like [K11586]
- RNF31 (100971526): E3 ubiquitin-protein ligase RNF31 isoform X2 [K11974; EC 2.3.2.31]
- FOXO4 (100995079): forkhead box protein O4 [K12358]
- ELMO1 (100995273): engulfment and cell motility protein 1 isoform X2 [K12366]
- CCL5 (100968258): C-C motif chemokine 5 isoform X1 [K12499]
- STING1 (100981835): stimulator of interferon genes protein isoform X1 [K12654]
- MYL5 (100983944): myosin light chain 5 isoform X1 [K12753]
- MYL7 (100981324): myosin regulatory light chain 2, atrial isoform [K12754]
- MYL9 (100995742): myosin regulatory light polypeptide 9 [K12755]
- MYL10 (100971729): myosin regulatory light chain 10 isoform X3 [K12756]
- 100972981: myosin regulatory light chain 12B [K12757]
- MYL12B (100977910): myosin regulatory light chain 12B [K12757]
- 100978696: myosin regulatory light chain 12A isoform X2 [K12757]
- 117980785: myosin regulatory light chain 12B-like [K12757]
- MYL11 (100979524): myosin regulatory light chain 11 [K12758]
- ARHGEF2 (100985016): rho guanine nucleotide exchange factor 2 isoform X7 [K12791]
- TAB3 (100977248): TGF-beta-activated kinase 1 and MAP3K7-binding protein 3 isoform X2 [K12793]
- PYCARD (100991103): apoptosis-associated speck-like protein containing a CARD isoform X1 [K12799]
- NLRP3 (100984425): NACHT, LRR and PYD domains-containing protein 3 [K12800]
- NLRC4 (100977377): NLR family CARD domain-containing protein 4 [K12805]
- NAIP (100985475): baculoviral IAP repeat-containing protein 1 isoform X1 [K12807]
- U2AF1L4 (100967896): splicing factor U2AF 26 kDa subunit isoform X2 [K12836]
- U2AF1 (100973922): splicing factor U2AF 35 kDa subunit-like protein isoform X1 [K12836]
- 100989702: splicing factor U2AF 35 kDa subunit [K12836]
- 100992870: LOW QUALITY PROTEIN: splicing factor U2AF 35 kDa subunit-like [K12836]
- DOCK1 (100971564): dedicator of cytokinesis protein 1 isoform X1 [K13708]
- SQSTM1 (100981358): sequestosome-1 isoform X2 [K14381]
- BNIP3 (100970080): BCL2\/adenovirus E1B 19 kDa protein-interacting protein 3 [K15464]
- AKT1S1 (100981524): proline-rich AKT1 substrate 1 isoform X1 [K16184]
- RRAGA (100973449): Ras-related GTP-binding protein A/B [K16185]
- RRAGB (100985150): Ras-related GTP-binding protein A/B [K16185]
- RRAGD (100969792): Ras-related GTP-binding protein C/D [K16186]
- RRAGC (100992406): Ras-related GTP-binding protein C/D [K16186]
- SEPTIN9 (100985106): septin-9 isoform X1 [K16938]
- SEPTIN3 (100991260): neuronal-specific septin-3 isoform X2 [K16938]
- SEPTIN12 (100992176): septin-12 [K16938]
- SEPTIN11 (100987665): septin-11 isoform X6 [K16939]
- SEPTIN8 (100988000): septin-8 isoform X1 [K16939]
- SEPTIN6 (100988668): septin-6 isoform X2 [K16939]
- SEPTIN2 (100989789): septin-2 isoform X1 [K16942]
- 100970696: septin-7-like [K16944]
- SEPTIN7 (100977246): septin-7 isoform X1 [K16944]
- ACTR2 (100984419): actin-related protein 2 isoform X2 [K17260]
- ROCK2 (100969111): rho-associated protein kinase 2 [K17388; EC 2.7.11.39]
- CGAS (100990327): cyclic GMP-AMP synthase [K17834; EC 2.7.7.86]
- FOXO6 (100988564): forkhead box protein O6 [K17847]
- ATG14 (100986419): beclin 1-associated autophagy-related key regulator [K17889]
- ATG16L1 (100988004): autophagy-related protein 16-1 isoform X5 [K17890]
- WIPI1 (100968649): WD repeat domain phosphoinositide-interacting protein 1 isoform X2 [K17908]
- WIPI2 (100985903): WD repeat domain phosphoinositide-interacting protein 2 isoform X3 [K17908]
- TECPR1 (100971333): tectonin beta-propeller repeat-containing protein 1 [K17988]
- PRKCE (100974922): protein kinase C epsilon type isoform X1 [K18050; EC 2.7.11.13]
- PRKCQ (100995594): protein kinase C theta [K18052; EC 2.7.11.13]
- CYTH3 (100976453): cytohesin-3 isoform X1 [K18441]
- CYTH1 (100976796): cytohesin-1 isoform X1 [K18441]
- CYTH2 (100994128): cytohesin-2 isoform X2 [K18441]
- CYTH4 (100994293): cytohesin-4 [K18441]
- ACTR3 (100991091): actin-related protein 3 isoform X1 [K18584]
- ACTR3C (106635013): actin-related protein 3C isoform X1 [K18584]
- ACTR3B (117981155): actin-related protein 3B isoform X1 [K18584]
- ELMO2 (100974608): engulfment and cell motility protein 2 isoform X2 [K18985]
- FNBP1L (100984941): formin-binding protein 1-like isoform X5 [K20121]
- FNBP1 (100990182): formin-binding protein 1 isoform X1 [K20121]
- SHARPIN (100996234): sharpin isoform X1 [K20894]
- CALCOCO2 (100969354): calcium-binding and coiled-coil domain-containing protein 2 isoform X1 [K21348]
- GLMN (100981017): glomulin isoform X5 [K23345]
- WASL (100988895): actin nucleation-promoting factor WASL [K23612]
- TIFA (100979117): TRAF-interacting protein with FHA domain-containing protein A [K23826]
- TNIP1 (100993441): TNFAIP3-interacting protein 1 [K23829]
